3,4-dihydroxybenzoate biosynthesis in Mycolicibacterium brisbanense

Class: Aromatic compound metabolism. Proteins placed by automatic annotation (unreviewed entries).

Sub-pathway: 3,4-dihydroxybenzoate from 3-dehydroquinate
Step 2 of 2: 3-dehydroshikimate dehydratase (EC 4.2.1.118). Genes: RMCB_5971 (A0A117I7N9)
  3-dehydroshikimate = 3,4-dihydroxybenzoate + H2O [RHEA:24848]
